L-threonine biosynthesis in Halococcus morrhuae DSM 1307

Class: Amino-acid biosynthesis. Proteins placed by automatic annotation (unreviewed entries).

Sub-pathway: L-threonine from L-aspartate
Step 1 of 5: aspartate kinase (EC 2.7.2.4). Genes: C448_08569 (M0MG28)
  L-aspartate + ATP = 4-phospho-L-aspartate + ADP [RHEA:23776]
Step 4 of 5: homoserine kinase (EC 2.7.1.39). Genes: thrB (C448_09074, M0MI63)
  L-homoserine + ATP = O-phospho-L-homoserine + ADP + H(+) [RHEA:13985]
Step 5 of 5: threonine synthase (EC 4.2.3.1). Genes: C448_08759 (M0MF50)
  O-phospho-L-homoserine + H2O = L-threonine + phosphate [RHEA:10840]

Not placed at a step:
Other members. Genes: C448_02246 (M0MTF2)
